Photosynthesis > photorespiration > glycerate kinase
Asparagus officinalis, MapMan bin assignment (PLAZA 5.0)

Identifier: 1.3.7
Parent bin: Photosynthesis > photorespiration

Genes assigned to this bin (1):
- evm.TU.AsparagusV1_08.645.V1.1
